2290935.3 (emmamglass/ProbioticsAndWomensHealth): Terpenoid backbone biosynthesis
Organism: Parabacteroides acidifaciens
12 reactions and 11 genes.
The model file names no subsystems; reactions are grouped by the subsystem or pathway that their identifiers have in BiGG, VMH, KEGG or MetaCyc, so a group may be only a fragment of its pathway.
Identifiers like parc:CI960_07525 are KEGG genes, often of other species, which seem to stand in for this genome's matching genes.

1. Cdp-Me Kinase, EC 2.7.1.148
   4--cytidine5-diphospho-2-C-methyl-D-erythritol + ATP <=> 2-phospho-4--cytidine5-diphospho-2-C-methyl-D-erythritol + ADP + H+  (cytosol)
   Genes: parc:CI960_07525

2. 2-C-methyl-D-erythritol 2,4-cyclodiphosphate synthase, EC 4.6.1.12
   2-C-methyl-D-erythritol2-4-cyclodiphosphate + CMP => 2-phospho-4--cytidine5-diphospho-2-C-methyl-D-erythritol  (cytosol)
   Genes: pdi:BDI_2574

3. 1-Deoxy-D-xylulose-5-phosphate isomeroreductase, EC 1.1.1.267
   2-C-methyl-D-erythritol4-phosphate + NADP <=> NADPH + H+ + 1-deoxy-D-xylulose5-phosphate  (cytosol)
   Genes: parc:CI960_12605

4. (E)-4-hydroxy-3-methylbut-2-en-1-yl-diphosphate:oxidized ferredoxin, EC 1.17.7.1
   2 H+ + 2-C-methyl-D-erythritol2-4-cyclodiphosphate + 2 Reducedferredoxin <=> H2O + 1-Hydroxy-2-methyl-2-butenyl 4-diphosphate + 2 Oxidizedferredoxin  (cytosol)
   Genes: pdi:BDI_3173

5. (E)-4-hydroxy-3-methylbut-2-en-1-yl diphosphate reductase, EC 1.17.1.2
   1-Hydroxy-2-methyl-2-butenyl 4-diphosphate + NADH + H+ => DMAPP + H2O + NAD  (cytosol)
   Genes: pdi:BDI_3740 or piv:NCTC13079_00754 or sth:STH1670

6. (2E,6E)-farnesyl diphosphate synthetase, EC 2.5.1.1
   Isopentenyldiphosphate + DMAPP => PPi + H+ + Geranyldiphosphate  (cytosol)
   Genes: pdi:BDI_3736

7. (2E,6E)-farnesyl diphosphate synthase, EC 2.5.1.10
   Geranyldiphosphate + Isopentenyldiphosphate => Farnesyldiphosphate + PPi + H+  (cytosol)
   Genes: pdi:BDI_3736

8. Trans,Trans-Farnesyl-Diphosphate:Isopentenyl-Diphosphate Farnesyltranstransferase, EC 2.5.1.29
   Isopentenyldiphosphate + Farnesyldiphosphate => Geranylgeranyl diphosphate + PPi + H+  (cytosol)
   Genes: pdi:BDI_3736

9. (2E,6E)-Farnesyl-Diphosphate:Isopentenyl-Diphosphate Farnesyltranstransferase (Adding 5 Isopentenyl Units), EC 2.5.1.90
   5 Isopentenyldiphosphate + Farnesyldiphosphate => 5 PPi + 5 H+ + Farnesylfarnesylgeraniol  (cytosol)
   Genes: pdi:BDI_2971

10. Isopentenylpyrophosphate Isomerase, EC 5.3.3.2
   Isopentenyldiphosphate <=> DMAPP  (cytosol)
   Genes: dbr:Deba_2887

11. (E)-4-hydroxy-3-methylbut-2-en-1-yl diphosphate reductase, EC 1.17.1.2
   NADPH + H+ + 1-Hydroxy-2-methyl-2-butenyl 4-diphosphate => Isopentenyldiphosphate + H2O + NADP  (cytosol)
   Genes: pdi:BDI_3740 or piv:NCTC13079_00754 or sth:STH1670

12. Di-Trans,Poly-Cis-Decaprenyl-Diphosphate:Isopentenyl-Diphosphate, EC 2.5.1.31
   trans,trans,cis-Geranylgeranyl diphosphate + 7 Isopentenyldiphosphate => 7 PPi + 7 H+ + Bactoprenyl diphosphate  (cytosol)
   Genes: pdi:BDI_3698